Organism: Lolium perenne
Source: MapMan bin assignment (PLAZA 5.0)

Oxidoreductase (1):
V3.Lp_chr4_0G5984

Isomerase (1):
V3.Lp_chr5_0G14064

Isomerase (2):
V3.Lp_chr6_0G10134, V3.Lp_chr2_0G16894

Isomerase (4):
V3.Lp_chr1_0G14270, V3.Lp_chr4_0G11338, V3.Lp_chr4_0G12944, V3.Lp_chr7_0.1G1268

Isomerase (3):
V3.Lp_chr4_0G19624 V3.Lp_chr1_0G4182 V3.Lp_chr5_0G14064

Isomerase (1):
V3.Lp_chr1_0G4182

MapMan bin: Protein modification > cysteine disulfide formation > endoplasmic reticulum
Identifier: 18.12.1
Parent bin: Protein modification > cysteine disulfide formation
Child terms with annotated genes: Protein modification > cysteine disulfide formation > endoplasmic reticulum > thiol-disulfide oxidoreductase (ERO) (1); Protein modification > cysteine disulfide formation > endoplasmic reticulum > protein disulfide isomerase (PDI-M) (1); Protein modification > cysteine disulfide formation > endoplasmic reticulum > protein disulfide isomerase (PDI-B) (2); Protein modification > cysteine disulfide formation > endoplasmic reticulum > protein disulfide isomerase (PDI-L) (4); Protein modification > cysteine disulfide formation > endoplasmic reticulum > protein disulfide isomerase (PDI-A) (3); Protein modification > cysteine disulfide formation > endoplasmic reticulum > protein disulfide isomerase (PDI-S) (1)
